MapMan bin: Solute transport > carrier-mediated transport > CPA superfamily > CPA-2 family
Species: Ananas comosus
Database: MapMan bin assignment (PLAZA 5.0)
Identifier: 24.2.8.2
Parent bin: Solute transport > carrier-mediated transport > CPA superfamily
Child terms with annotated genes: Solute transport > carrier-mediated transport > CPA superfamily > CPA-2 family > proton:monovalent cation antiporter (CHX) (12); Solute transport > carrier-mediated transport > CPA superfamily > CPA-2 family > proton:potassium cation antiporter (KEA) (4)

Solute transport > carrier-mediated transport > CPA superfamily > CPA-2 family > proton:monovalent cation antiporter (CHX) (12):
Aco002600 Aco007085 Aco009166 Aco010957 Aco012264 Aco012506 LOC109716594 LOC109719194 LOC109719255 LOC109719977 LOC109727924 LOC109728347

Solute transport > carrier-mediated transport > CPA superfamily > CPA-2 family > proton:potassium cation antiporter (KEA) (4):
- LOC109727086 (K(+) efflux antiporter 2, chloroplastic)
- LOC109710495 (K(+) efflux antiporter 6-like)
- Aco016583
- LOC109712750 (K(+) efflux antiporter 3, chloroplastic)
